Organism: Oryza sativa Japonica Group
Source: PlantRegMap (part 2 of 2)
Method: promoter motif matches that lie in conserved elements or pass the FunTFBS conservation filter

Targets with a motif in a conserved element, continued:
LOC_Os03g06900, LOC_Os03g07234, LOC_Os03g07290, LOC_Os03g07330, LOC_Os03g07340, LOC_Os03g07350, LOC_Os03g07590, LOC_Os03g07700, LOC_Os03g07890, LOC_Os03g07910, LOC_Os03g08030, LOC_Os03g08090, LOC_Os03g08140, LOC_Os03g08410, LOC_Os03g08690, LOC_Os03g08700, LOC_Os03g08730, LOC_Os03g08800, LOC_Os03g08810, LOC_Os03g08850, LOC_Os03g08940, LOC_Os03g09045, LOC_Os03g09160, LOC_Os03g09200, LOC_Os03g09310,
LOC_Os03g09920, LOC_Os03g10220, LOC_Os03g10224, LOC_Os03g10360, LOC_Os03g10420, LOC_Os03g10460, LOC_Os03g10770, LOC_Os03g10780, LOC_Os03g11130, LOC_Os03g11220, LOC_Os03g11660, LOC_Os03g11690, LOC_Os03g11770, LOC_Os03g11890, LOC_Os03g11960, LOC_Os03g12020, LOC_Os03g12238, LOC_Os03g12610, LOC_Os03g12790, LOC_Os03g12840, LOC_Os03g13480, LOC_Os03g13550, LOC_Os03g13579, LOC_Os03g13750, LOC_Os03g13760,
LOC_Os03g13930, LOC_Os03g14020, LOC_Os03g14260, LOC_Os03g14280, LOC_Os03g14530, LOC_Os03g14840, LOC_Os03g14915, LOC_Os03g15033, LOC_Os03g15040, LOC_Os03g15120, LOC_Os03g15180, LOC_Os03g15200, LOC_Os03g15480, LOC_Os03g15560, LOC_Os03g15810, LOC_Os03g15900, LOC_Os03g16400, LOC_Os03g16460, LOC_Os03g16600, LOC_Os03g17070, LOC_Os03g17084, LOC_Os03g17440, LOC_Os03g17450, LOC_Os03g17520, LOC_Os03g17600,
LOC_Os03g17660, LOC_Os03g17920, LOC_Os03g18000, LOC_Os03g18360, LOC_Os03g18410, LOC_Os03g18470, LOC_Os03g18480, LOC_Os03g18500, LOC_Os03g18510, LOC_Os03g18520, LOC_Os03g18570, LOC_Os03g18630, LOC_Os03g18729, LOC_Os03g18830, LOC_Os03g18840, LOC_Os03g19020, LOC_Os03g19030, LOC_Os03g19040, LOC_Os03g19275, LOC_Os03g19375, LOC_Os03g19400, LOC_Os03g19500, LOC_Os03g19570, LOC_Os03g19690, LOC_Os03g19760,
LOC_Os03g20190, LOC_Os03g20560, LOC_Os03g20570, LOC_Os03g20590, LOC_Os03g20690, LOC_Os03g20750, LOC_Os03g21020, LOC_Os03g21419, LOC_Os03g21520, LOC_Os03g21530, LOC_Os03g21710, LOC_Os03g21800, LOC_Os03g21810, LOC_Os03g21940, LOC_Os03g21980, LOC_Os03g22060, LOC_Os03g22070, LOC_Os03g22180, LOC_Os03g22320, LOC_Os03g22330, LOC_Os03g22340, LOC_Os03g22390, LOC_Os03g22430, LOC_Os03g22570, LOC_Os03g22700,
LOC_Os03g22890, LOC_Os03g24170, LOC_Os03g24200, LOC_Os03g24290, LOC_Os03g24440, LOC_Os03g24560, LOC_Os03g24770, LOC_Os03g24880, LOC_Os03g25380, LOC_Os03g25450, LOC_Os03g25470, LOC_Os03g25820, LOC_Os03g26070, LOC_Os03g26080, LOC_Os03g26250, LOC_Os03g26784, LOC_Os03g26791, LOC_Os03g26960, LOC_Os03g27260, LOC_Os03g27290, LOC_Os03g27340, LOC_Os03g27460, LOC_Os03g27770, LOC_Os03g27880, LOC_Os03g29480,
LOC_Os03g29540, LOC_Os03g30160, LOC_Os03g30400, LOC_Os03g30800, LOC_Os03g30870, LOC_Os03g31090, LOC_Os03g31134, LOC_Os03g31340, LOC_Os03g31490, LOC_Os03g32090, LOC_Os03g32140, LOC_Os03g35920, LOC_Os03g36910, LOC_Os03g36960, LOC_Os03g37460, LOC_Os03g37730, LOC_Os03g38260, LOC_Os03g38520, LOC_Os03g38860, LOC_Os03g39620, LOC_Os03g40180, LOC_Os03g40700, LOC_Os03g40870, LOC_Os03g41030, LOC_Os03g41612,
LOC_Os03g42040, LOC_Os03g42060, LOC_Os03g43410, LOC_Os03g43420, LOC_Os03g43850, LOC_Os03g43970, LOC_Os03g44250, LOC_Os03g44260, LOC_Os03g44300, LOC_Os03g44500, LOC_Os03g44530, LOC_Os03g44720, LOC_Os03g44820, LOC_Os03g44880, LOC_Os03g44890, LOC_Os03g45250, LOC_Os03g45410, LOC_Os03g45800, LOC_Os03g46052, LOC_Os03g46190, LOC_Os03g46200, LOC_Os03g46310, LOC_Os03g46650, LOC_Os03g47260, LOC_Os03g48260,
LOC_Os03g48904, LOC_Os03g48960, LOC_Os03g49200, LOC_Os03g49210, LOC_Os03g49450, LOC_Os03g49485, LOC_Os03g49520, LOC_Os03g49524, LOC_Os03g50010, LOC_Os03g50090, LOC_Os03g50300, LOC_Os03g50364, LOC_Os03g50380, LOC_Os03g50420, LOC_Os03g50570, LOC_Os03g50620, LOC_Os03g51000, LOC_Os03g51020, LOC_Os03g51200, LOC_Os03g51520, LOC_Os03g51840, LOC_Os03g51984, LOC_Os03g52280, LOC_Os03g52400, LOC_Os03g52430,
LOC_Os03g52450, LOC_Os03g52475, LOC_Os03g52570, LOC_Os03g52760, LOC_Os03g52780, LOC_Os03g52794, LOC_Os03g52920, LOC_Os03g52940, LOC_Os03g52990, LOC_Os03g53080, LOC_Os03g53220, LOC_Os03g53240, LOC_Os03g53270, LOC_Os03g53350, LOC_Os03g53500, LOC_Os03g53510, LOC_Os03g53660, LOC_Os03g53730, LOC_Os03g53740, LOC_Os03g53780, LOC_Os03g53880, LOC_Os03g53890, LOC_Os03g53920, LOC_Os03g54030, LOC_Os03g54084,
LOC_Os03g54860, LOC_Os03g54880, LOC_Os03g54890, LOC_Os03g54930, LOC_Os03g55090, LOC_Os03g55140, LOC_Os03g55330, LOC_Os03g55340, LOC_Os03g55770, LOC_Os03g55784, LOC_Os03g55880, LOC_Os03g55930, LOC_Os03g56400, LOC_Os03g56590, LOC_Os03g56620, LOC_Os03g56640, LOC_Os03g56670, LOC_Os03g56830, LOC_Os03g57050, LOC_Os03g57070, LOC_Os03g57090, LOC_Os03g57100, LOC_Os03g57190, LOC_Os03g57290, LOC_Os03g57300,
LOC_Os03g57510, LOC_Os03g57680, LOC_Os03g57870, LOC_Os03g58280, LOC_Os03g58364, LOC_Os03g58430, LOC_Os03g58590, LOC_Os03g58640, LOC_Os03g58650, LOC_Os03g58720, LOC_Os03g59020, LOC_Os03g59310, LOC_Os03g59350, LOC_Os03g59530, LOC_Os03g59540, LOC_Os03g59550, LOC_Os03g59560, LOC_Os03g59650, LOC_Os03g59700, LOC_Os03g59710, LOC_Os03g59730, LOC_Os03g60080, LOC_Os03g60360, LOC_Os03g60400, LOC_Os03g60520,
LOC_Os03g60740, LOC_Os03g60750, LOC_Os03g60760, LOC_Os03g60780, LOC_Os03g60910, LOC_Os03g60920, LOC_Os03g61019, LOC_Os03g61130, LOC_Os03g61330, LOC_Os03g61340, LOC_Os03g61470, LOC_Os03g61480, LOC_Os03g61540, LOC_Os03g61550, LOC_Os03g61600, LOC_Os03g62070, LOC_Os03g62100, LOC_Os03g62160, LOC_Os03g62200, LOC_Os03g62300, LOC_Os03g62420, LOC_Os03g62680, LOC_Os03g62690, LOC_Os03g63410, LOC_Os03g63420,
LOC_Os03g63550, LOC_Os03g63554, LOC_Os03g63580, LOC_Os03g63670, LOC_Os03g63680, LOC_Os03g63700, LOC_Os03g63910, LOC_Os03g64080, LOC_Os03g64350, LOC_Os03g64370, LOC_Os04g01290, LOC_Os04g01980, LOC_Os04g02650, LOC_Os04g02670, LOC_Os04g02690, LOC_Os04g04030, LOC_Os04g04300, LOC_Os04g04310, LOC_Os04g04320, LOC_Os04g06000, LOC_Os04g08060, LOC_Os04g08815, LOC_Os04g10690, LOC_Os04g11830, LOC_Os04g13210,
LOC_Os04g13470, LOC_Os04g14370, LOC_Os04g14510, LOC_Os04g14680, LOC_Os04g17120, LOC_Os04g18800, LOC_Os04g19850, LOC_Os04g21360, LOC_Os04g21470, LOC_Os04g22060, LOC_Os04g22220, LOC_Os04g23180, LOC_Os04g23739, LOC_Os04g24520, LOC_Os04g24610, LOC_Os04g26870, LOC_Os04g26890, LOC_Os04g28300, LOC_Os04g29469, LOC_Os04g30020, LOC_Os04g30230, LOC_Os04g30780, LOC_Os04g31190, LOC_Os04g31820, LOC_Os04g31870,
LOC_Os04g32120, LOC_Os04g32300, LOC_Os04g32590, LOC_Os04g32600, LOC_Os04g33110, LOC_Os04g33115, LOC_Os04g33280, LOC_Os04g33460, LOC_Os04g33480, LOC_Os04g33620, LOC_Os04g33670, LOC_Os04g33710, LOC_Os04g33720, LOC_Os04g33980, LOC_Os04g34030, LOC_Os04g34580, LOC_Os04g34670, LOC_Os04g34970, LOC_Os04g35250, LOC_Os04g35260, LOC_Os04g35290, LOC_Os04g35300, LOC_Os04g35650, LOC_Os04g35760, LOC_Os04g36600,
LOC_Os04g36610, LOC_Os04g36770, LOC_Os04g37650, LOC_Os04g37690, LOC_Os04g37960, LOC_Os04g38060, LOC_Os04g38250, LOC_Os04g38330, LOC_Os04g38560, LOC_Os04g38630, LOC_Os04g38700, LOC_Os04g38930, LOC_Os04g38980, LOC_Os04g39050, LOC_Os04g39160, LOC_Os04g39650, LOC_Os04g39700, LOC_Os04g39770, LOC_Os04g40130, LOC_Os04g40320, LOC_Os04g40380, LOC_Os04g40750, LOC_Os04g40840, LOC_Os04g40850, LOC_Os04g40880,
LOC_Os04g40900, LOC_Os04g41020, LOC_Os04g41280, LOC_Os04g41300, LOC_Os04g41320, LOC_Os04g41580, LOC_Os04g41970, LOC_Os04g42200, LOC_Os04g42270, LOC_Os04g42280, LOC_Os04g42580, LOC_Os04g42870, LOC_Os04g42880, LOC_Os04g42990, LOC_Os04g43030, LOC_Os04g43050, LOC_Os04g43164, LOC_Os04g43340, LOC_Os04g43370, LOC_Os04g43922, LOC_Os04g44060, LOC_Os04g44290, LOC_Os04g44420, LOC_Os04g44540, LOC_Os04g44550,
LOC_Os04g44670, LOC_Os04g44710, LOC_Os04g44760, LOC_Os04g44820, LOC_Os04g45650, LOC_Os04g45750, LOC_Os04g45821, LOC_Os04g45900, LOC_Os04g45910, LOC_Os04g45940, LOC_Os04g46110, LOC_Os04g46160, LOC_Os04g46190, LOC_Os04g46370, LOC_Os04g46380, LOC_Os04g46384, LOC_Os04g46770, LOC_Os04g46894, LOC_Os04g47270, LOC_Os04g47280, LOC_Os04g47300, LOC_Os04g47380, LOC_Os04g47470, LOC_Os04g47590, LOC_Os04g47640,
LOC_Os04g47830, LOC_Os04g47900, LOC_Os04g48060, LOC_Os04g48350, LOC_Os04g48810, LOC_Os04g49110, LOC_Os04g49500, LOC_Os04g50100, LOC_Os04g50212, LOC_Os04g50660, LOC_Os04g50760, LOC_Os04g50990, LOC_Os04g51270, LOC_Os04g51280, LOC_Os04g51360, LOC_Os04g51650, LOC_Os04g51680, LOC_Os04g51700, LOC_Os04g51900, LOC_Os04g51960, LOC_Os04g51990, LOC_Os04g52100, LOC_Os04g52130, LOC_Os04g52300, LOC_Os04g52420,
LOC_Os04g52580, LOC_Os04g52850, LOC_Os04g53170, LOC_Os04g53330, LOC_Os04g53340, LOC_Os04g53612, LOC_Os04g53620, LOC_Os04g53670, LOC_Os04g53730, LOC_Os04g53830, LOC_Os04g54210, LOC_Os04g54340, LOC_Os04g54420, LOC_Os04g54630, LOC_Os04g54850, LOC_Os04g55120, LOC_Os04g55480, LOC_Os04g55570, LOC_Os04g55970, LOC_Os04g56320, LOC_Os04g56350, LOC_Os04g56640, LOC_Os04g56710, LOC_Os04g57150, LOC_Os04g57190,
LOC_Os04g57370, LOC_Os04g58600, LOC_Os04g58720, LOC_Os04g58780, LOC_Os04g58790, LOC_Os04g59030, LOC_Os05g01190, LOC_Os05g01230, LOC_Os05g01920, LOC_Os05g01994, LOC_Os05g02060, LOC_Os05g02400, LOC_Os05g02410, LOC_Os05g02730, LOC_Os05g03000, LOC_Os05g03030, LOC_Os05g03070, LOC_Os05g03080, LOC_Os05g03200, LOC_Os05g03550, LOC_Os05g03620, LOC_Os05g03865, LOC_Os05g04210, LOC_Os05g04620, LOC_Os05g04850,
LOC_Os05g04940, LOC_Os05g05220, LOC_Os05g05260, LOC_Os05g05320, LOC_Os05g05500, LOC_Os05g05630, LOC_Os05g05640, LOC_Os05g05730, LOC_Os05g05840, LOC_Os05g06110, LOC_Os05g06140, LOC_Os05g06390, LOC_Os05g06460, LOC_Os05g06770, LOC_Os05g06790, LOC_Os05g06840, LOC_Os05g07000, LOC_Os05g07030, LOC_Os05g07050, LOC_Os05g07270, LOC_Os05g07620, LOC_Os05g07700, LOC_Os05g08420, LOC_Os05g08440, LOC_Os05g08570,
LOC_Os05g08740, LOC_Os05g08920, LOC_Os05g09360, LOC_Os05g09580, LOC_Os05g10330, LOC_Os05g11210, LOC_Os05g11460, LOC_Os05g11810, LOC_Os05g11980, LOC_Os05g12680, LOC_Os05g12808, LOC_Os05g13520, LOC_Os05g13530, LOC_Os05g13550, LOC_Os05g13950, LOC_Os05g13960, LOC_Os05g14030, LOC_Os05g15360, LOC_Os05g15370, LOC_Os05g15800, LOC_Os05g16250, LOC_Os05g18750, LOC_Os05g19280, LOC_Os05g19370, LOC_Os05g22670,
LOC_Os05g22970, LOC_Os05g23270, LOC_Os05g23430, LOC_Os05g23440, LOC_Os05g25030, LOC_Os05g25070, LOC_Os05g26660, LOC_Os05g27960, LOC_Os05g28720, LOC_Os05g28750, LOC_Os05g29676, LOC_Os05g30920, LOC_Os05g31160, LOC_Os05g31290, LOC_Os05g32070, LOC_Os05g32190, LOC_Os05g32270, LOC_Os05g32330, LOC_Os05g32610, LOC_Os05g32730, LOC_Os05g32850, LOC_Os05g33020, LOC_Os05g33390, LOC_Os05g34040, LOC_Os05g34070,
LOC_Os05g34730, LOC_Os05g34770, LOC_Os05g35580, LOC_Os05g35800, LOC_Os05g35950, LOC_Os05g36050, LOC_Os05g36280, LOC_Os05g37050, LOC_Os05g37160, LOC_Os05g37170, LOC_Os05g37340, LOC_Os05g37830, LOC_Os05g37910, LOC_Os05g38040, LOC_Os05g38190, LOC_Os05g38390, LOC_Os05g38520, LOC_Os05g38720, LOC_Os05g38810, LOC_Os05g38820, LOC_Os05g38860, LOC_Os05g39360, LOC_Os05g39390, LOC_Os05g39520, LOC_Os05g39800,
LOC_Os05g40130, LOC_Os05g40180, LOC_Os05g40300, LOC_Os05g40720, LOC_Os05g40820, LOC_Os05g41250, LOC_Os05g41640, LOC_Os05g41780, LOC_Os05g41910, LOC_Os05g42230, LOC_Os05g43060, LOC_Os05g43374, LOC_Os05g43650, LOC_Os05g43880, LOC_Os05g43960, LOC_Os05g43970, LOC_Os05g44020, LOC_Os05g45270, LOC_Os05g45560, LOC_Os05g45580, LOC_Os05g45910, LOC_Os05g45920, LOC_Os05g46260, LOC_Os05g46270, LOC_Os05g46280,
LOC_Os05g47470, LOC_Os05g47630, LOC_Os05g47870, LOC_Os05g48050, LOC_Os05g48200, LOC_Os05g48260, LOC_Os05g48290, LOC_Os05g48360, LOC_Os05g48370, LOC_Os05g48410, LOC_Os05g48422, LOC_Os05g48870, LOC_Os05g48940, LOC_Os05g49030, LOC_Os05g49150, LOC_Os05g49220, LOC_Os05g49230, LOC_Os05g49320, LOC_Os05g49760, LOC_Os05g49790, LOC_Os05g50090, LOC_Os05g50650, LOC_Os05g50840, LOC_Os05g50930, LOC_Os05g51050,
LOC_Os05g51080, LOC_Os05g51830, LOC_Os06g01370, LOC_Os06g01810, LOC_Os06g01860, LOC_Os06g01960, LOC_Os06g02160, LOC_Os06g02480, LOC_Os06g02590, LOC_Os06g02680, LOC_Os06g03676, LOC_Os06g03720, LOC_Os06g04000, LOC_Os06g04040, LOC_Os06g04190, LOC_Os06g04600, LOC_Os06g04650, LOC_Os06g04660, LOC_Os06g05090, LOC_Os06g05250, LOC_Os06g05350, LOC_Os06g05740, LOC_Os06g05750, LOC_Os06g06270, LOC_Os06g06410,
LOC_Os06g06420, LOC_Os06g06730, LOC_Os06g06740, LOC_Os06g07060, LOC_Os06g07090, LOC_Os06g07160, LOC_Os06g07350, LOC_Os06g07474, LOC_Os06g07480, LOC_Os06g07620, LOC_Os06g07860, LOC_Os06g07960, LOC_Os06g08250, LOC_Os06g08320, LOC_Os06g08500, LOC_Os06g08520, LOC_Os06g08640, LOC_Os06g08710, LOC_Os06g08730, LOC_Os06g08810, LOC_Os06g08960, LOC_Os06g09000, LOC_Os06g09660, LOC_Os06g09830, LOC_Os06g09840,
LOC_Os06g10220, LOC_Os06g10320, LOC_Os06g10420, LOC_Os06g10600, LOC_Os06g10800, LOC_Os06g10810, LOC_Os06g10910, LOC_Os06g10940, LOC_Os06g11050, LOC_Os06g11180, LOC_Os06g11430, LOC_Os06g11640, LOC_Os06g12060, LOC_Os06g12070, LOC_Os06g12200, LOC_Os06g12210, LOC_Os06g12530, LOC_Os06g12640, LOC_Os06g12660, LOC_Os06g12940, LOC_Os06g13000, LOC_Os06g13010, LOC_Os06g13040, LOC_Os06g13090, LOC_Os06g13580,
LOC_Os06g13650, LOC_Os06g14170, LOC_Os06g14530, LOC_Os06g14630, LOC_Os06g14750, LOC_Os06g15360, LOC_Os06g15600, LOC_Os06g15995, LOC_Os06g16170, LOC_Os06g16290, LOC_Os06g16980, LOC_Os06g17130, LOC_Os06g17830, LOC_Os06g17880, LOC_Os06g18160, LOC_Os06g18980, LOC_Os06g19380, LOC_Os06g19460, LOC_Os06g19730, LOC_Os06g20030, LOC_Os06g20354, LOC_Os06g20620, LOC_Os06g21480, LOC_Os06g21830, LOC_Os06g22150,
LOC_Os06g22390, LOC_Os06g23380, LOC_Os06g24370, LOC_Os06g24500, LOC_Os06g25420, LOC_Os06g27860, LOC_Os06g28600, LOC_Os06g28660, LOC_Os06g28970, LOC_Os06g29110, LOC_Os06g29430, LOC_Os06g30020, LOC_Os06g30230, LOC_Os06g30390, LOC_Os06g30920, LOC_Os06g30980, LOC_Os06g31210, LOC_Os06g33170, LOC_Os06g33250, LOC_Os06g33460, LOC_Os06g33510, LOC_Os06g33520, LOC_Os06g34350, LOC_Os06g35470, LOC_Os06g36160,
LOC_Os06g36170, LOC_Os06g36250, LOC_Os06g36930, LOC_Os06g37070, LOC_Os06g37190, LOC_Os06g37640, LOC_Os06g38330, LOC_Os06g39390, LOC_Os06g39650, LOC_Os06g39660, LOC_Os06g39875, LOC_Os06g39880, LOC_Os06g40020, LOC_Os06g40120, LOC_Os06g40200, LOC_Os06g40510, LOC_Os06g40570, LOC_Os06g40600, LOC_Os06g40740, LOC_Os06g40770, LOC_Os06g40790, LOC_Os06g41050, LOC_Os06g41060, LOC_Os06g41110, LOC_Os06g41520,
LOC_Os06g41600, LOC_Os06g41910, LOC_Os06g41990, LOC_Os06g42140, LOC_Os06g42210, LOC_Os06g42280, LOC_Os06g42430, LOC_Os06g42730, LOC_Os06g42810, LOC_Os06g43530, LOC_Os06g43630, LOC_Os06g44100, LOC_Os06g44190, LOC_Os06g44240, LOC_Os06g44870, LOC_Os06g44980, LOC_Os06g45040, LOC_Os06g45220, LOC_Os06g45370, LOC_Os06g45510, LOC_Os06g45660, LOC_Os06g45670, LOC_Os06g45770, LOC_Os06g46240, LOC_Os06g46540,
LOC_Os06g46870, LOC_Os06g47270, LOC_Os06g47290, LOC_Os06g47340, LOC_Os06g47350, LOC_Os06g47834, LOC_Os06g47950, LOC_Os06g48660, LOC_Os06g49070, LOC_Os06g49290, LOC_Os06g49505, LOC_Os06g49520, LOC_Os06g49640, LOC_Os06g49870, LOC_Os06g50000, LOC_Os06g50060, LOC_Os06g50090, LOC_Os06g50130, LOC_Os06g50170, LOC_Os06g50715, LOC_Os06g50970, LOC_Os06g51160, LOC_Os07g01200, LOC_Os07g01470, LOC_Os07g01760,
LOC_Os07g02120, LOC_Os07g02780, LOC_Os07g03160, LOC_Os07g03180, LOC_Os07g03190, LOC_Os07g03260, LOC_Os07g03328, LOC_Os07g03418, LOC_Os07g03910, LOC_Os07g04530, LOC_Os07g04750, LOC_Os07g05210, LOC_Os07g05580, LOC_Os07g05680, LOC_Os07g05700, LOC_Os07g06060, LOC_Os07g06070, LOC_Os07g06175, LOC_Os07g06410, LOC_Os07g06440, LOC_Os07g06450, LOC_Os07g06460, LOC_Os07g06610, LOC_Os07g06890, LOC_Os07g07094,
LOC_Os07g07709, LOC_Os07g08160, LOC_Os07g08180, LOC_Os07g08780, LOC_Os07g09530, LOC_Os07g09590, LOC_Os07g09620, LOC_Os07g09630, LOC_Os07g10400, LOC_Os07g10540, LOC_Os07g10590, LOC_Os07g10650, LOC_Os07g10660, LOC_Os07g11440, LOC_Os07g12110, LOC_Os07g12320, LOC_Os07g12590, LOC_Os07g12810, LOC_Os07g12830, LOC_Os07g12880, LOC_Os07g13580, LOC_Os07g14630, LOC_Os07g15670, LOC_Os07g16330, LOC_Os07g19470,
LOC_Os07g19494, LOC_Os07g22450, LOC_Os07g22940, LOC_Os07g23680, LOC_Os07g23944, LOC_Os07g25540, LOC_Os07g27480, LOC_Os07g27630, LOC_Os07g27750, LOC_Os07g27950, LOC_Os07g28060, LOC_Os07g28710, LOC_Os07g28800, LOC_Os07g28880, LOC_Os07g29200, LOC_Os07g29440, LOC_Os07g30010, LOC_Os07g30369, LOC_Os07g30469, LOC_Os07g30800, LOC_Os07g31340, LOC_Os07g31430, LOC_Os07g31720, LOC_Os07g32040, LOC_Os07g32530,
LOC_Os07g32550, LOC_Os07g33100, LOC_Os07g33330, LOC_Os07g33410, LOC_Os07g33630, LOC_Os07g34360, LOC_Os07g34390, LOC_Os07g34730, LOC_Os07g34740, LOC_Os07g35720, LOC_Os07g35860, LOC_Os07g35870, LOC_Os07g36200, LOC_Os07g37060, LOC_Os07g37220, LOC_Os07g37240, LOC_Os07g37280, LOC_Os07g37420, LOC_Os07g37570, LOC_Os07g37680, LOC_Os07g37830, LOC_Os07g37960, LOC_Os07g38010, LOC_Os07g38290, LOC_Os07g38540,
LOC_Os07g38720, LOC_Os07g38850, LOC_Os07g38900, LOC_Os07g39430, LOC_Os07g39530, LOC_Os07g39800, LOC_Os07g40320, LOC_Os07g40790, LOC_Os07g40930, LOC_Os07g41260, LOC_Os07g41330, LOC_Os07g41360, LOC_Os07g41564, LOC_Os07g41570, LOC_Os07g41710, LOC_Os07g41800, LOC_Os07g42170, LOC_Os07g42280, LOC_Os07g42610, LOC_Os07g42770, LOC_Os07g42950, LOC_Os07g43060, LOC_Os07g43310, LOC_Os07g43540, LOC_Os07g43600,
LOC_Os07g43604, LOC_Os07g43980, LOC_Os07g44100, LOC_Os07g44320, LOC_Os07g44360, LOC_Os07g44410, LOC_Os07g44560, LOC_Os07g44570, LOC_Os07g44580, LOC_Os07g44630, LOC_Os07g44700, LOC_Os07g44940, LOC_Os07g45300, LOC_Os07g45320, LOC_Os07g45350, LOC_Os07g45360, LOC_Os07g46150, LOC_Os07g46300, LOC_Os07g46370, LOC_Os07g46410, LOC_Os07g46440, LOC_Os07g46500, LOC_Os07g46620, LOC_Os07g46740, LOC_Os07g46750,
LOC_Os07g46770, LOC_Os07g46800, LOC_Os07g47280, LOC_Os07g47300, LOC_Os07g47380, LOC_Os07g47570, LOC_Os07g47580, LOC_Os07g47640, LOC_Os07g47780, LOC_Os07g48570, LOC_Os07g48820, LOC_Os07g49020, LOC_Os07g49220, LOC_Os07g49230, LOC_Os07g49390, LOC_Os07g49530, LOC_Os08g01770, LOC_Os08g01859, LOC_Os08g01930, LOC_Os08g02080, LOC_Os08g02340, LOC_Os08g02400, LOC_Os08g02410, LOC_Os08g02530, LOC_Os08g02590,
LOC_Os08g02640, LOC_Os08g02890, LOC_Os08g02930, LOC_Os08g03390, LOC_Os08g03460, LOC_Os08g03579, LOC_Os08g04440, LOC_Os08g04800, LOC_Os08g05140, LOC_Os08g05480, LOC_Os08g05510, LOC_Os08g05540, LOC_Os08g05550, LOC_Os08g05560, LOC_Os08g05720, LOC_Os08g05770, LOC_Os08g05810, LOC_Os08g05880, LOC_Os08g06040, LOC_Os08g06070, LOC_Os08g06130, LOC_Os08g06230, LOC_Os08g06240, LOC_Os08g06270, LOC_Os08g06330,
LOC_Os08g06344, LOC_Os08g06500, LOC_Os08g06870, LOC_Os08g06880, LOC_Os08g07020, LOC_Os08g07300, LOC_Os08g07830, LOC_Os08g08070, LOC_Os08g08100, LOC_Os08g08120, LOC_Os08g08220, LOC_Os08g08230, LOC_Os08g08740, LOC_Os08g09110, LOC_Os08g09180, LOC_Os08g09320, LOC_Os08g10530, LOC_Os08g10649, LOC_Os08g11310, LOC_Os08g12140, LOC_Os08g12630, LOC_Os08g12850, LOC_Os08g13850, LOC_Os08g14220, LOC_Os08g14360,
LOC_Os08g14364, LOC_Os08g15080, LOC_Os08g15170, LOC_Os08g15420, LOC_Os08g15450, LOC_Os08g16570, LOC_Os08g16780, LOC_Os08g16840, LOC_Os08g16910, LOC_Os08g16970, LOC_Os08g17680, LOC_Os08g19310, LOC_Os08g19340, LOC_Os08g20020, LOC_Os08g20420, LOC_Os08g22354, LOC_Os08g23460, LOC_Os08g23730, LOC_Os08g23780, LOC_Os08g24760, LOC_Os08g25380, LOC_Os08g25390, LOC_Os08g25830, LOC_Os08g26544, LOC_Os08g27070,
LOC_Os08g27100, LOC_Os08g27140, LOC_Os08g27630, LOC_Os08g28200, LOC_Os08g28700, LOC_Os08g28980, LOC_Os08g29150, LOC_Os08g29200, LOC_Os08g29560, LOC_Os08g29950, LOC_Os08g30240, LOC_Os08g31080, LOC_Os08g31110, LOC_Os08g31270, LOC_Os08g31340, LOC_Os08g31700, LOC_Os08g32600, LOC_Os08g32610, LOC_Os08g33460, LOC_Os08g33720, LOC_Os08g33920, LOC_Os08g34150, LOC_Os08g34560, LOC_Os08g34640, LOC_Os08g34740,
LOC_Os08g34750, LOC_Os08g34910, LOC_Os08g34960, LOC_Os08g35060, LOC_Os08g35130, LOC_Os08g35180, LOC_Os08g35750, LOC_Os08g36410, LOC_Os08g36490, LOC_Os08g36820, LOC_Os08g37250, LOC_Os08g37310, LOC_Os08g37320, LOC_Os08g37380, LOC_Os08g37940, LOC_Os08g38160, LOC_Os08g38250, LOC_Os08g38910, LOC_Os08g39050, LOC_Os08g39060, LOC_Os08g39480, LOC_Os08g40030, LOC_Os08g40100, LOC_Os08g40170, LOC_Os08g40210,
LOC_Os08g40250, LOC_Os08g41010, LOC_Os08g41420, LOC_Os08g41480, LOC_Os08g41690, LOC_Os08g41740, LOC_Os08g41810, LOC_Os08g41840, LOC_Os08g41940, LOC_Os08g41980, LOC_Os08g42170, LOC_Os08g42540, LOC_Os08g42550, LOC_Os08g42810, LOC_Os08g42950, LOC_Os08g44040, LOC_Os08g44240, LOC_Os08g44410, LOC_Os08g44520, LOC_Os08g44960, LOC_Os08g45190, LOC_Os09g01620, LOC_Os09g02530, LOC_Os09g04490, LOC_Os09g04670,
LOC_Os09g07120, LOC_Os09g07300, LOC_Os09g07390, LOC_Os09g08150, LOC_Os09g08379, LOC_Os09g08430, LOC_Os09g09450, LOC_Os09g09460, LOC_Os09g09930, LOC_Os09g10620, LOC_Os09g11300, LOC_Os09g12150, LOC_Os09g12500, LOC_Os09g12530, LOC_Os09g12560, LOC_Os09g12600, LOC_Os09g12620, LOC_Os09g13600, LOC_Os09g15389, LOC_Os09g15810, LOC_Os09g15830, LOC_Os09g16090, LOC_Os09g16480, LOC_Os09g17620, LOC_Os09g19830,
LOC_Os09g19880, LOC_Os09g19980, LOC_Os09g20560, LOC_Os09g20820, LOC_Os09g20850, LOC_Os09g21040, LOC_Os09g21240, LOC_Os09g21250, LOC_Os09g21670, LOC_Os09g21780, LOC_Os09g21830, LOC_Os09g21840, LOC_Os09g21960, LOC_Os09g22000, LOC_Os09g22550, LOC_Os09g24220, LOC_Os09g24440, LOC_Os09g24560, LOC_Os09g24570, LOC_Os09g24640, LOC_Os09g25040, LOC_Os09g25050, LOC_Os09g25314, LOC_Os09g25370, LOC_Os09g25590,
LOC_Os09g25900, LOC_Os09g25945, LOC_Os09g25950, LOC_Os09g26580, LOC_Os09g26760, LOC_Os09g27140, LOC_Os09g27240, LOC_Os09g27250, LOC_Os09g27540, LOC_Os09g27620, LOC_Os09g27690, LOC_Os09g27850, LOC_Os09g27980, LOC_Os09g28100, LOC_Os09g28200, LOC_Os09g28410, LOC_Os09g28560, LOC_Os09g28610, LOC_Os09g28710, LOC_Os09g28760, LOC_Os09g28810, LOC_Os09g28860, LOC_Os09g29080, LOC_Os09g29420, LOC_Os09g29550,
LOC_Os09g29800, LOC_Os09g29840, LOC_Os09g29940, LOC_Os09g29990, LOC_Os09g30190, LOC_Os09g30330, LOC_Os09g30410, LOC_Os09g31050, LOC_Os09g31060, LOC_Os09g31140, LOC_Os09g31350, LOC_Os09g31522, LOC_Os09g31990, LOC_Os09g32020, LOC_Os09g32025, LOC_Os09g32080, LOC_Os09g32190, LOC_Os09g32300, LOC_Os09g32440, LOC_Os09g32570, LOC_Os09g32800, LOC_Os09g32976, LOC_Os09g33640, LOC_Os09g33830, LOC_Os09g33920,
LOC_Os09g34130, LOC_Os09g34150, LOC_Os09g34214, LOC_Os09g34330, LOC_Os09g34900, LOC_Os09g35670, LOC_Os09g35900, LOC_Os09g35960, LOC_Os09g35970, LOC_Os09g36090, LOC_Os09g36100, LOC_Os09g36120, LOC_Os09g36180, LOC_Os09g36230, LOC_Os09g36250, LOC_Os09g36370, LOC_Os09g36510, LOC_Os09g36590, LOC_Os09g36660, LOC_Os09g36670, LOC_Os09g36690, LOC_Os09g36735, LOC_Os09g36820, LOC_Os09g36890, LOC_Os09g36900,
LOC_Os09g36950, LOC_Os09g36960, LOC_Os09g36982, LOC_Os09g37690, LOC_Os09g37949, LOC_Os09g38020, LOC_Os09g38350, LOC_Os09g38400, LOC_Os09g38740, LOC_Os09g38750, LOC_Os09g38755, LOC_Os09g39380, LOC_Os09g39540, LOC_Os09g39590, LOC_Os09g39594, LOC_Os09g39640, LOC_Os09g39960, LOC_Os09g39970, LOC_Os10g01060, LOC_Os10g01540, LOC_Os10g02509, LOC_Os10g02630, LOC_Os10g02920, LOC_Os10g04750, LOC_Os10g05450,
LOC_Os10g06600, LOC_Os10g07420, LOC_Os10g08930, LOC_Os10g09240, LOC_Os10g09710, LOC_Os10g10280, LOC_Os10g10320, LOC_Os10g10334, LOC_Os10g10350, LOC_Os10g10500, LOC_Os10g13800, LOC_Os10g17454, LOC_Os10g17470, LOC_Os10g17740, LOC_Os10g19200, LOC_Os10g22700, LOC_Os10g22850, LOC_Os10g23310, LOC_Os10g23840, LOC_Os10g25200, LOC_Os10g25220, LOC_Os10g26650, LOC_Os10g26660, LOC_Os10g26670, LOC_Os10g26730,
LOC_Os10g27174, LOC_Os10g27180, LOC_Os10g27190, LOC_Os10g27450, LOC_Os10g28580, LOC_Os10g29690, LOC_Os10g30100, LOC_Os10g30620, LOC_Os10g30860, LOC_Os10g30870, LOC_Os10g31000, LOC_Os10g31070, LOC_Os10g31790, LOC_Os10g31864, LOC_Os10g32300, LOC_Os10g32740, LOC_Os10g32860, LOC_Os10g32880, LOC_Os10g32920, LOC_Os10g33240, LOC_Os10g33770, LOC_Os10g33850, LOC_Os10g34030, LOC_Os10g34071, LOC_Os10g34180,
LOC_Os10g34220, LOC_Os10g34350, LOC_Os10g34370, LOC_Os10g34470, LOC_Os10g34884, LOC_Os10g34990, LOC_Os10g35070, LOC_Os10g35140, LOC_Os10g35190, LOC_Os10g35580, LOC_Os10g35950, LOC_Os10g36030, LOC_Os10g36250, LOC_Os10g36260, LOC_Os10g36320, LOC_Os10g36340, LOC_Os10g36610, LOC_Os10g36680, LOC_Os10g37060, LOC_Os10g37230, LOC_Os10g37260, LOC_Os10g37490, LOC_Os10g37670, LOC_Os10g38920, LOC_Os10g39060,
LOC_Os10g39090, LOC_Os10g39190, LOC_Os10g39220, LOC_Os10g39520, LOC_Os10g39590, LOC_Os10g40010, LOC_Os10g40060, LOC_Os10g40070, LOC_Os10g40120, LOC_Os10g40200, LOC_Os10g40390, LOC_Os10g40410, LOC_Os10g40540, LOC_Os10g41190, LOC_Os10g41360, LOC_Os10g41440, LOC_Os10g41770, LOC_Os10g41810, LOC_Os10g42080, LOC_Os10g42090, LOC_Os10g42170, LOC_Os10g42280, LOC_Os10g42439, LOC_Os10g42500, LOC_Os10g42520,
LOC_Os10g42540, LOC_Os10g42750, LOC_Os10g42860, LOC_Os10g42950, LOC_Os11g01180, LOC_Os11g01210, LOC_Os11g01410, LOC_Os11g01470, LOC_Os11g01594, LOC_Os11g01880, LOC_Os11g01890, LOC_Os11g01980, LOC_Os11g02020, LOC_Os11g02450, LOC_Os11g03450, LOC_Os11g03530, LOC_Os11g04050, LOC_Os11g04060, LOC_Os11g04070, LOC_Os11g04330, LOC_Os11g04440, LOC_Os11g05050, LOC_Os11g05150, LOC_Os11g05290, LOC_Os11g05320,
LOC_Os11g05340, LOC_Os11g05370, LOC_Os11g05530, LOC_Os11g05970, LOC_Os11g05980, LOC_Os11g06670, LOC_Os11g06770, LOC_Os11g06780, LOC_Os11g06860, LOC_Os11g06930, LOC_Os11g07030, LOC_Os11g07070, LOC_Os11g07290, LOC_Os11g07500, LOC_Os11g07510, LOC_Os11g08225, LOC_Os11g08940, LOC_Os11g09040, LOC_Os11g09140, LOC_Os11g10420, LOC_Os11g11340, LOC_Os11g12800, LOC_Os11g13710, LOC_Os11g13940, LOC_Os11g14220,
LOC_Os11g14390, LOC_Os11g17040, LOC_Os11g18890, LOC_Os11g20020, LOC_Os11g20554, LOC_Os11g20600, LOC_Os11g20689, LOC_Os11g24500, LOC_Os11g25030, LOC_Os11g26150, LOC_Os11g26160, LOC_Os11g27300, LOC_Os11g27530, LOC_Os11g28980, LOC_Os11g29400, LOC_Os11g29700, LOC_Os11g29810, LOC_Os11g31060, LOC_Os11g31100, LOC_Os11g31120, LOC_Os11g32280, LOC_Os11g32759, LOC_Os11g32859, LOC_Os11g33330, LOC_Os11g34200,
LOC_Os11g34750, LOC_Os11g34840, LOC_Os11g35070, LOC_Os11g35090, LOC_Os11g35540, LOC_Os11g35870, LOC_Os11g36700, LOC_Os11g36940, LOC_Os11g37070, LOC_Os11g37190, LOC_Os11g37400, LOC_Os11g37630, LOC_Os11g37930, LOC_Os11g37980, LOC_Os11g37990, LOC_Os11g38150, LOC_Os11g38670, LOC_Os11g39070, LOC_Os11g39300, LOC_Os11g39670, LOC_Os11g40030, LOC_Os11g40080, LOC_Os11g40390, LOC_Os11g40500, LOC_Os11g41540,
LOC_Os11g41870, LOC_Os11g42420, LOC_Os11g43530, LOC_Os11g43550, LOC_Os11g43620, LOC_Os11g44260, LOC_Os11g44430, LOC_Os11g44560, LOC_Os11g45030, LOC_Os11g45250, LOC_Os11g46150, LOC_Os11g46300, LOC_Os11g47260, LOC_Os11g47860, LOC_Os12g01180, LOC_Os12g01260, LOC_Os12g01420, LOC_Os12g01574, LOC_Os12g01580, LOC_Os12g01690, LOC_Os12g01750, LOC_Os12g01820, LOC_Os12g01940, LOC_Os12g01950, LOC_Os12g02880,
LOC_Os12g03090, LOC_Os12g03094, LOC_Os12g03170, LOC_Os12g03190, LOC_Os12g03270, LOC_Os12g03880, LOC_Os12g04000, LOC_Os12g04130, LOC_Os12g04210, LOC_Os12g04424, LOC_Os12g04520, LOC_Os12g04850, LOC_Os12g04880, LOC_Os12g04934, LOC_Os12g05180, LOC_Os12g05370, LOC_Os12g05620, LOC_Os12g05640, LOC_Os12g05770, LOC_Os12g06410, LOC_Os12g06650, LOC_Os12g07060, LOC_Os12g07140, LOC_Os12g07190, LOC_Os12g07490,
LOC_Os12g07830, LOC_Os12g08150, LOC_Os12g08160, LOC_Os12g08210, LOC_Os12g08220, LOC_Os12g08720, LOC_Os12g08820, LOC_Os12g09080, LOC_Os12g09280, LOC_Os12g09290, LOC_Os12g09610, LOC_Os12g09640, LOC_Os12g09710, LOC_Os12g10184, LOC_Os12g10200, LOC_Os12g10690, LOC_Os12g13150, LOC_Os12g13460, LOC_Os12g13500, LOC_Os12g13720, LOC_Os12g15180, LOC_Os12g16640, LOC_Os12g16660, LOC_Os12g17840, LOC_Os12g18130,
LOC_Os12g18140, LOC_Os12g18210, LOC_Os12g21798, LOC_Os12g23150, LOC_Os12g23520, LOC_Os12g24240, LOC_Os12g24250, LOC_Os12g24620, LOC_Os12g25820, LOC_Os12g27060, LOC_Os12g28520, LOC_Os12g29300, LOC_Os12g29350, LOC_Os12g30560, LOC_Os12g30620, LOC_Os12g31370, LOC_Os12g31380, LOC_Os12g31480, LOC_Os12g31560, LOC_Os12g32250, LOC_Os12g32280, LOC_Os12g32284, LOC_Os12g32374, LOC_Os12g32380, LOC_Os12g32820,
LOC_Os12g32960, LOC_Os12g33580, LOC_Os12g34120, LOC_Os12g34330, LOC_Os12g34380, LOC_Os12g34500, LOC_Os12g34840, LOC_Os12g34874, LOC_Os12g35030, LOC_Os12g35580, LOC_Os12g36170, LOC_Os12g36640, LOC_Os12g36810, LOC_Os12g36820, LOC_Os12g36980, LOC_Os12g37400, LOC_Os12g37490, LOC_Os12g37519, LOC_Os12g37610, LOC_Os12g37620, LOC_Os12g37640, LOC_Os12g37720, LOC_Os12g37730, LOC_Os12g37790, LOC_Os12g37890,
LOC_Os12g38230, LOC_Os12g38300, LOC_Os12g38310, LOC_Os12g38610, LOC_Os12g38630, LOC_Os12g38650, LOC_Os12g38660, LOC_Os12g38670, LOC_Os12g39070, LOC_Os12g39130, LOC_Os12g39200, LOC_Os12g39340, LOC_Os12g39350, LOC_Os12g39830, LOC_Os12g40115, LOC_Os12g40180, LOC_Os12g40460, LOC_Os12g40470, LOC_Os12g40490, LOC_Os12g40550, LOC_Os12g40560, LOC_Os12g40770, LOC_Os12g41190, LOC_Os12g41620, LOC_Os12g41715,
LOC_Os12g41930, LOC_Os12g42090, LOC_Os12g42120, LOC_Os12g42140, LOC_Os12g42150, LOC_Os12g42210, LOC_Os12g42260, LOC_Os12g43120, LOC_Os12g43590, LOC_Os12g44160

Regulon: LOC_Os02g42585 targets
Family: ERF
